AGORA2 Stomatobaculum longum ACC2: Pyruvate metabolism
Organism: Stomatobaculum longum ACC2
16 reactions and 17 genes.

1. aldehyde dehydrogenase (aminoacetaldehyde, nad[c]), EC 1.2.1.3
   Aminoacetaldehyde + H2O + NAD+ <=> Glycine + 2 H+ + NADH  (cytosol)
   Genes: HMPREF9623_RS02080

2. alcohol dehydrogenase (glycerol), EC 1.1.1.1
   D-Glyceraldehyde + H+ + NADH <=> Glycerol + NAD+  (cytosol)
   Genes: HMPREF9623_RS00875

3. alcohol dehydrogenase (butanol), EC 1.1.1.-
   butanol + NAD+ <=> Butanal + H+ + NADH  (cytosol)
   Genes: unknown gene and HMPREF9623_RS01835

4. L-Lactate dehydrogenase, irreversible
   2 Ferricytochrome c + L-lactate => 2 Ferrocytochrome C + 2 H+ + Pyruvate  (cytosol)
   Genes: HMPREF9623_RS04625

5. pyruvate formate lyase, EC 2.3.1.54
   CoA + Pyruvate => Acetyl-CoA + Formate  (cytosol)
   Genes: hypD [HMPREF9623_RS07615] or HMPREF9623_RS07610

6. Acetyl-CoA:carbon-dioxide ligase (ADP-forming), EC 6.4.1.2
   Acetyl-CoA + Carboxybiotin-carboxyl-carrier protein => Holocarboxylase (biotin covalent bound to Lys residue of apoC) + Malonyl-CoA  (cytosol)
   Genes: (HMPREF9623_RS04260 or HMPREF9623_RS01155) and (HMPREF9623_RS04260 or HMPREF9623_RS09170 or HMPREF9623_RS01155)

7. Pyruvate-flavodoxin oxidoreductase (EC 1.2.7.-), EC 1.2.7.1
   Acetyl-CoA + CO2 + Reduced ferredoxin <=> CoA + Oxidized ferredoxin + H+ + Pyruvate  (cytosol)
   Genes: nifJ [HMPREF9623_RS00275]

8. phosphotransacetylase, EC 2.3.1.8
   Acetyl-CoA + phosphate <=> Acetyl phosphate + CoA  (cytosol)
   Genes: pta [HMPREF9623_RS00450]

9. acetate kinase, EC 2.7.2.1
   Acetate + ATP <=> Acetyl phosphate + ADP  (cytosol)
   Genes: HMPREF9623_RS00445

10. acylphosphatase (2), EC 3.6.1.7
   Acetyl phosphate + H2O => Acetate + H+ + phosphate  (cytosol)
   Genes: HMPREF9623_RS09990

11. L-Lactate dehydrogenase (ubiquinone), EC 1.1.2.3
   L-lactate + Ubiquinone-8 => Pyruvate + Ubiquinol-8  (cytosol)
   Genes: HMPREF9623_RS04625

12. L-Lactate dehydrogenase (menaquinone), EC 1.1.2.3
   L-lactate + Menaquinone 8 => Menaquinol 8 + Pyruvate  (cytosol)
   Genes: HMPREF9623_RS04625

13. Malic Enzyme (NADP), EC 1.1.1.40
   L-malate + NADP+ => CO2 + NADPH + Pyruvate  (cytosol)
   Genes: HMPREF9623_RS09130

14. Methylglyoxal Synthase, EC 4.2.3.3
   Dihydroxyacetone phosphate => methylglyoxal + phosphate  (cytosol)
   Genes: mgsA [HMPREF9623_RS01650]

15. Lactoylglutathione Lyase, EC 4.4.1.5
   Reduced glutathione + methylglyoxal => (R)-S-lactoylglutathionate(1-)  (cytosol)
   Genes: HMPREF9623_RS10355

16. Hydroxyacylglutathione Hydrolase, EC 3.1.2.6
   H2O + (R)-S-lactoylglutathionate(1-) => Reduced glutathione + H+ + D-lactate  (cytosol)
   Genes: HMPREF9623_RS01970